A KEGG organism pathway
Organism: Tsukamurella tyrosinosolvens (Prokaryotes > Bacteria > Actinomycetota > Tsukamurella)
Derived from the reference map by orthology, which does not show that the pathway is active here.

Reactions:
- 2-Oxo-3-hydroxy-4-phosphobutanoate <=> O-Phospho-4-hydroxy-L-threonine. O-Phospho-4-hydroxy-L-threonine + 2-Oxoglutarate <=> 2-Oxo-3-hydroxy-4-phosphobutanoate + L-Glutamate (R05085, EC 2.6.1.52). Catalysed by phosphoserine aminotransferase: ASU32_04510.
- Pyridoxine phosphate => Pyridoxal phosphate. Pyridoxine phosphate + Oxygen <=> Hydrogen peroxide + Pyridoxal phosphate (R00278, EC 1.4.3.5). Catalysed by pyridoxamine 5'-phosphate oxidase: ASU32_04520.
- D-Ribose 5-phosphate + D-Glyceraldehyde 3-phosphate + L-Glutamine => Pyridoxal phosphate. D-Ribose 5-phosphate + D-Glyceraldehyde 3-phosphate + L-Glutamine <=> Pyridoxal phosphate + L-Glutamate + 3 H2O + Orthophosphate (R10089, EC 4.3.3.6). Catalysed by pyridoxal 5'-phosphate synthase pdxS subunit: ASU32_10435; pyridoxal 5'-phosphate synthase pdxT subunit: ASU32_10455.
- O-Phospho-4-hydroxy-L-threonine => 4-Hydroxy-L-threonine. O-Phospho-4-hydroxy-L-threonine + H2O <=> 4-Hydroxy-L-threonine + Orthophosphate (R05086, EC 4.2.3.1). Catalysed by threonine synthase: ASU32_06950.
- Pyridoxine <=> Pyridoxal. Pyridoxine + NADP+ <=> Pyridoxal + NADPH + H+ (R01708, EC 1.1.1.65). Catalysed by pyridoxine 4-dehydrogenase: ASU32_01085.
- Pyridoxine <=> Pyridoxal. Pyridoxine + Oxygen <=> Pyridoxal + Hydrogen peroxide (R01711, EC 1.4.3.5). Catalysed by pyridoxamine 5'-phosphate oxidase: ASU32_04520.
- Pyridoxamine phosphate => Pyridoxal phosphate. Pyridoxamine phosphate + H2O + Oxygen <=> Pyridoxal phosphate + Ammonia + Hydrogen peroxide (R00277, EC 1.4.3.5). Catalysed by pyridoxamine 5'-phosphate oxidase: ASU32_04520.
- Pyridoxamine <=> Pyridoxal. Pyridoxamine + H2O + Oxygen <=> Pyridoxal + Ammonia + Hydrogen peroxide (R01710, EC 1.4.3.5). Catalysed by pyridoxamine 5'-phosphate oxidase: ASU32_04520.

This pathway is Vitamin B6 metabolism - Tsukamurella tyrosinosolvens.
KEGG pathway tsm00750
Class: Metabolism > Metabolism of cofactors and vitamins

Modules complete in this genome:
- Pyridoxal phosphate biosynthesis, R5P + glyceraldehyde-3P + glutamine => pyridoxal-P (M00916)
